One subsystem of EMBL GEMs Formosa haliotis LMG 28520, a genome-scale metabolic model of Formosa haliotis LMG 28520: 5 reactions and 5 genes.
The model file names no subsystems; reactions are grouped by the subsystem or pathway that their identifiers have in BiGG, VMH, KEGG or MetaCyc, so a group may be only a fragment of its pathway.

- L-Malate + NADP+ => CO2 + NADPH + Pyruvate in the cytosol. Malic enzyme (NADP) (EC 1.1.1.40), encoded by WP_066223566.1.
- H2O + Diphosphate => H+ + 2 Phosphate in the cytosol. Inorganic diphosphatase (EC 3.6.1.1), encoded by WP_066221569.1 or WP_066223866.1.
- H2O + Inorganic triphosphate => H+ + Phosphate + Diphosphate in the cytosol. Inorganic triphosphatase (EC 3.6.1.25), encoded by WP_066221569.1.
- CO2 + H2O + Phosphoenolpyruvate => H+ + Oxaloacetate + Phosphate in the cytosol. Phosphoenolpyruvate carboxylase (EC 4.1.1.31), encoded by WP_066223281.1.
- ATP + Oxaloacetate => ADP + CO2 + Phosphoenolpyruvate in the cytosol. Phosphoenolpyruvate carboxykinase (EC 4.1.1.49), encoded by WP_066221941.1.

Genes: WP_066223566.1, WP_066221569.1, WP_066223866.1, WP_066223281.1, WP_066221941.1

Subsystem: Anaplerotic Reactions